Gut microbiome atlas model msp_0617: Exchange and demand reactions
Organism: unclassified Sutterellaceae (metagenomic species pangenome msp_0617)
127 reactions.

Boundary reactions, boundary, both ways: Cl-; Cu2+; Mg; Ca2+; H2O; H2; Fe2+; fe3; L-Alanine; L-Arginine; L-Asparagine; L-Aspartate; L-Cysteine; L-Glutamate; L-Glutamine; L-Histidine; L-Isoleucine; L-Leucine; L-Lysine; L-Methionine; L-Phenylalanine; L-Threonine; L-Tryptophan; L-Tyrosine; L-Valine; Glycine; L-Proline; Mn2+; Co2+; Folate; H+; Zn2+; L-Serine.
Boundary reactions, boundary, closed by default: Sulfate; Nitrite; O2; H2S; Allantoin; BIOT; Cytidine; Cytosine; D-Alanine; Deoxyguanosine; Deoxyinosine; Deoxyuridine; D-Serine; Glycerol; GSH; Guanine; Homocysteine; L-Inositol; Ornithine; PPi; XAN; 5'-Deoxyadenosine; BET; Carnosine; Citrate; Cys-Gly; Glycolaldehyde; Methanol; N-Acetyl-D-glucosamine; PM; Putrescine; Spermidine; Taurine; Thiamin; Adenine; Nicotinamide; D-Glutamate; N-Acetyl-D-mannosamine; Siroheme; Menaquinone 7; 2-Demethylmenaquinone 8; Menaquinone 8; Ubiquinone-8; ABEE; Neu5Ac; Nicotinamide ribonucleotide; 1,2-Diacyl-sn-glycerol dioctadecanoyl; L-Fucose; Arabinan; Amylose; H2O2; Sulfite.
Boundary reactions, boundary, leaves the system: NH3; Biomass; Butyrate; D-Lactate; Ethanol; Formate; L-Lactate; Propionate; CO2; Acetate; Succinate; (S,S)-2,3-Butanediol; Acetaldehyde; Choline; Acetoacetate; Fumarate; indol; Isovaleric acid.
Boundary reactions, boundary, enters the system: Phosphate; D-Glucose; Adenosine; AMP; Deoxyadenosine; Deoxycytidine; D-Ribose; Heme; HYXN; Inosine; L-Arabinose; Maltose; Niacin; Pyridoxal; Riboflavin; Sucrose; Uracil; Uridine; Nitrate; PAN; D-Fructose; D-Mannose; Starch; N2.